L-cysteine biosynthesis in Gemmata obscuriglobus

Class: Amino-acid biosynthesis. Proteins placed by automatic annotation (unreviewed entries).

Sub-pathway: L-cysteine from L-serine
Step 2 of 2: cysteine synthase (EC 2.5.1.47); cystathionine beta-synthase (EC 4.2.1.22). Genes: C1280_22715 (A0A2Z3H7L3)
  O-acetyl-L-serine + hydrogen sulfide = L-cysteine + acetate [RHEA:14829]
  L-homocysteine + L-serine = L,L-cystathionine + H2O [RHEA:10112]
